Organism: Candidatus Filomicrobium marinum. Proteins placed by automatic annotation (unreviewed entries).

Sub-pathway: S-adenosylmethioninamine from S-adenosyl-L-methionine
Step 1 of 1: adenosylmethionine decarboxylase (EC 4.1.1.50). Genes: speH (YBN1229_v1_1565, A0A0D6JEH9)
  S-adenosyl-L-methionine + H(+) = S-adenosyl 3-(methylsulfanyl)propylamine + CO2 [RHEA:15981]

Pathway: S-adenosylmethioninamine biosynthesis (amine and polyamine biosynthesis) in Candidatus Filomicrobium marinum.
